Organism: Tabrizicola piscis K13M18, genome GCF_003940805.1 (Alphaproteobacteria); 10 of 11 orthologous groups of one pathway present.

- Gdh, Glucose 1-dehydrogenase (COG1063; EC 1.1.1.47): EI545_RS04075 (WP_125324286.1, 355 aa), EI545_RS04095 (WP_125324290.1, 326 aa), EI545_RS04400 (WP_125327238.1, 342 aa), EI545_RS18480 (WP_125327701.1, 341 aa), EI545_RS18940 (WP_125326924.1, 314 aa)
  (1) D-glucose + NADP(+) = D-glucono-1,5-lactone + NADPH + H(+). (2) D-glucose + NAD(+) = D-glucono-1,5-lactone + NADH + H(+)
- Gld, Glucose 1-dehydrogenase (COG2303; EC 1.1.5.9): EI545_RS02170 (WP_125323954.1, 922 aa), EI545_RS05025 (WP_125324458.1, 522 aa), EI545_RS06440 (WP_125324701.1, 549 aa), EI545_RS12335 (WP_125325747.1, 542 aa), EI545_RS14085 (WP_125326061.1, 537 aa), EI545_RS17565 (WP_125326664.1, 526 aa), EI545_RS17575 (WP_125326666.1, 495 aa), EI545_RS19200 (WP_125326972.1, 663 aa)
  a quinone + D-glucose = D-glucono-1,5-lactone + a quinol
- Gnl, Gluconolactonase (COG3386; EC 3.1.1.17): EI545_RS04390 (WP_125324344.1, 296 aa), EI545_RS12355 (WP_125325751.1, 302 aa), EI545_RS13695 (WP_125325991.1, 288 aa)
  D-glucono-1,5-lactone + H2O = D-gluconate + H(+)
- GntK, Gluconate kinase (COG3265; EC 2.7.1.12): EI545_RS04415 (WP_245990286.1, 165 aa)
  D-gluconate + ATP = 6-phospho-D-gluconate + ADP + H(+)
- GntF, Gluconate kinase (COG1070; EC 2.7.1.12): EI545_RS03685 (WP_125324219.1, 492 aa), EI545_RS10185 (WP_125325373.1, 478 aa)
  D-gluconate + ATP = 6-phospho-D-gluconate + ADP + H(+)
- Gad, Gluconate dehydratase (COG4948; EC 4.2.1.39): EI545_RS00180 (WP_164517165.1, 389 aa), EI545_RS04530 (WP_125324369.1, 388 aa), EI545_RS09220 (WP_125325199.1, 320 aa), EI545_RS14945 (WP_125326209.1, 365 aa), EI545_RS15485 (WP_125326303.1, 412 aa)
  D-gluconate = 2-dehydro-3-deoxy-D-gluconate + H2O
- CutA, Glyceraldehyde dehydrogenase large chain (COG1529; EC 1.2.99.8): EI545_RS00480 (WP_125323607.1, 791 aa), EI545_RS04465 (WP_125324357.1, 748 aa), EI545_RS18410 (WP_125326816.1, 761 aa), EI545_RS19705 (WP_125327065.1, 889 aa)
  D-glyceraldehyde + A + H2O = (R)-glycerate + AH2 + H(+)
- CutB, Glyceraldehyde dehydrogenase medium chain (COG1319; EC 1.2.99.8): EI545_RS00475 (WP_125323606.1, 262 aa), EI545_RS19700 (WP_125327064.1, 290 aa)
  D-glyceraldehyde + A + H2O = (R)-glycerate + AH2 + H(+)
- CutC, Glyceraldehyde dehydrogenase small chain (COG2080; EC 1.2.99.8): EI545_RS00485 (WP_125323609.1, 161 aa), EI545_RS04460 (WP_125324356.1, 154 aa), EI545_RS19705 (WP_125327065.1, 889 aa)
  D-glyceraldehyde + A + H2O = (R)-glycerate + AH2 + H(+)
- GckA, Glycerate 2-kinase (COG2379; EC 2.7.1.165): EI545_RS17545 (WP_125326660.1, 423 aa)
  (R)-glycerate + ATP = (2R)-2-phosphoglycerate + ADP + H(+)
Not found in this genome: GarK (COG1929)

Pathway or system: Non-phosphorylated Entner-Doudoroff pathway.
